# Protein modification > phosphorylation > protein aspartate phosphatase superfamily > FCP phosphatase families > subcluster E phosphatase

Organism: Glycine max
Source: MapMan bin assignment (MapMan store resource 533)

Genes assigned to this bin (2):
- glyma.14g059000
- LOC100783451 (CTD small phosphatase-like protein 2-like)

Identifier: 18.4.26.1.3
Parent bin: Protein modification > phosphorylation > protein aspartate phosphatase superfamily > FCP phosphatase families
